Fatty acid beta-oxidation in Vombatus ursinus

Class: Lipid metabolism. Proteins placed by automatic annotation (unreviewed entries).

Member: carnitine O-palmitoyltransferase (EC 2.3.1.21). Genes: CPT1B (A0A4X2K700), CPT1A (A0A4X2M377)
  (R)-carnitine + hexadecanoyl-CoA = O-hexadecanoyl-(R)-carnitine + CoA [RHEA:12661]
Member: carnitine O-palmitoyltransferase (EC 2.3.1.21); carnitine O-octanoyltransferase (EC 2.3.1.137). Genes: ENSVURG00010018679.1 (A0A4X2LHH1)
  (R)-carnitine + hexadecanoyl-CoA = O-hexadecanoyl-(R)-carnitine + CoA [RHEA:12661]
  octanoyl-CoA + (R)-carnitine = O-octanoyl-(R)-carnitine + CoA [RHEA:17177]
  4,8-dimethylnonanoyl-CoA + (R)-carnitine = O-4,8-dimethylnonanoyl-(R)-carnitine + CoA [RHEA:44860]
  dodecanoyl-CoA + (R)-carnitine = O-dodecanoyl-R-carnitine + CoA [RHEA:40279]
  decanoyl-CoA + (R)-carnitine = O-decanoyl-(R)-carnitine + CoA [RHEA:44828]
  (R)-carnitine + octadecanoyl-CoA = O-octadecanoyl-(R)-carnitine + CoA [RHEA:44840]
  eicosanoyl-CoA + (R)-carnitine = O-eicosanoyl-(R)-carnitine + CoA [RHEA:44844]
  (5Z)-tetradecenoyl-CoA + (R)-carnitine = O-(5Z)-tetradecenoyl-(R)-carnitine + CoA [RHEA:44852]
  (R)-carnitine + (9Z)-octadecenoyl-CoA = O-(9Z)-octadecenoyl-(R)-carnitine + CoA [RHEA:44856]
  tetradecanoyl-CoA + (R)-carnitine = O-tetradecanoyl-(R)-carnitine + CoA [RHEA:44832]
  (9Z)-tetradecenoyl-CoA + (R)-carnitine = O-(9Z)-tetradecenoyl-(R)-carnitine + CoA [RHEA:44848]
Member: carnitine O-palmitoyltransferase (EC 2.3.1.21); carnitine O-octanoyltransferase (EC 2.3.1.137). Genes: ENSVURG00010018679.1 (A0A4X2LHH8)
  (R)-carnitine + hexadecanoyl-CoA = O-hexadecanoyl-(R)-carnitine + CoA [RHEA:12661]
  octanoyl-CoA + (R)-carnitine = O-octanoyl-(R)-carnitine + CoA [RHEA:17177]
  4,8-dimethylnonanoyl-CoA + (R)-carnitine = O-4,8-dimethylnonanoyl-(R)-carnitine + CoA [RHEA:44860]
  (9Z)-tetradecenoyl-CoA + (R)-carnitine = O-(9Z)-tetradecenoyl-(R)-carnitine + CoA [RHEA:44848]
  (5Z)-tetradecenoyl-CoA + (R)-carnitine = O-(5Z)-tetradecenoyl-(R)-carnitine + CoA [RHEA:44852]
  (R)-carnitine + (9Z)-octadecenoyl-CoA = O-(9Z)-octadecenoyl-(R)-carnitine + CoA [RHEA:44856]
  tetradecanoyl-CoA + (R)-carnitine = O-tetradecanoyl-(R)-carnitine + CoA [RHEA:44832]
  eicosanoyl-CoA + (R)-carnitine = O-eicosanoyl-(R)-carnitine + CoA [RHEA:44844]
  decanoyl-CoA + (R)-carnitine = O-decanoyl-(R)-carnitine + CoA [RHEA:44828]
  (R)-carnitine + octadecanoyl-CoA = O-octadecanoyl-(R)-carnitine + CoA [RHEA:44840]
  dodecanoyl-CoA + (R)-carnitine = O-dodecanoyl-R-carnitine + CoA [RHEA:40279]
Member: carnitine O-palmitoyltransferase (EC 2.3.1.21); carnitine O-octanoyltransferase (EC 2.3.1.137). Genes: ENSVURG00010018640.1 (A0A4X2LKA7)
  (R)-carnitine + hexadecanoyl-CoA = O-hexadecanoyl-(R)-carnitine + CoA [RHEA:12661]
  octanoyl-CoA + (R)-carnitine = O-octanoyl-(R)-carnitine + CoA [RHEA:17177]
  4,8-dimethylnonanoyl-CoA + (R)-carnitine = O-4,8-dimethylnonanoyl-(R)-carnitine + CoA [RHEA:44860]
  (5Z)-tetradecenoyl-CoA + (R)-carnitine = O-(5Z)-tetradecenoyl-(R)-carnitine + CoA [RHEA:44852]
  dodecanoyl-CoA + (R)-carnitine = O-dodecanoyl-R-carnitine + CoA [RHEA:40279]
  eicosanoyl-CoA + (R)-carnitine = O-eicosanoyl-(R)-carnitine + CoA [RHEA:44844]
  decanoyl-CoA + (R)-carnitine = O-decanoyl-(R)-carnitine + CoA [RHEA:44828]
  (R)-carnitine + octadecanoyl-CoA = O-octadecanoyl-(R)-carnitine + CoA [RHEA:44840]
  (R)-carnitine + (9Z)-octadecenoyl-CoA = O-(9Z)-octadecenoyl-(R)-carnitine + CoA [RHEA:44856]
  tetradecanoyl-CoA + (R)-carnitine = O-tetradecanoyl-(R)-carnitine + CoA [RHEA:44832]
  (9Z)-tetradecenoyl-CoA + (R)-carnitine = O-(9Z)-tetradecenoyl-(R)-carnitine + CoA [RHEA:44848]
Member: carnitine O-palmitoyltransferase (EC 2.3.1.21); carnitine O-octanoyltransferase (EC 2.3.1.137). Genes: ENSVURG00010018640.1 (A0A4X2LRS7)
  (R)-carnitine + hexadecanoyl-CoA = O-hexadecanoyl-(R)-carnitine + CoA [RHEA:12661]
  octanoyl-CoA + (R)-carnitine = O-octanoyl-(R)-carnitine + CoA [RHEA:17177]
  4,8-dimethylnonanoyl-CoA + (R)-carnitine = O-4,8-dimethylnonanoyl-(R)-carnitine + CoA [RHEA:44860]
  (5Z)-tetradecenoyl-CoA + (R)-carnitine = O-(5Z)-tetradecenoyl-(R)-carnitine + CoA [RHEA:44852]
  (9Z)-tetradecenoyl-CoA + (R)-carnitine = O-(9Z)-tetradecenoyl-(R)-carnitine + CoA [RHEA:44848]
  (R)-carnitine + (9Z)-octadecenoyl-CoA = O-(9Z)-octadecenoyl-(R)-carnitine + CoA [RHEA:44856]
  decanoyl-CoA + (R)-carnitine = O-decanoyl-(R)-carnitine + CoA [RHEA:44828]
  (R)-carnitine + octadecanoyl-CoA = O-octadecanoyl-(R)-carnitine + CoA [RHEA:44840]
  eicosanoyl-CoA + (R)-carnitine = O-eicosanoyl-(R)-carnitine + CoA [RHEA:44844]
  dodecanoyl-CoA + (R)-carnitine = O-dodecanoyl-R-carnitine + CoA [RHEA:40279]
  tetradecanoyl-CoA + (R)-carnitine = O-tetradecanoyl-(R)-carnitine + CoA [RHEA:44832]
Member: carnitine O-palmitoyltransferase (EC 2.3.1.21). Genes: CPT1A (A0A4X2M381)
  (R)-carnitine + hexadecanoyl-CoA = O-hexadecanoyl-(R)-carnitine + CoA [RHEA:12661]
  4,8-dimethylnonanoyl-CoA + (R)-carnitine = O-4,8-dimethylnonanoyl-(R)-carnitine + CoA [RHEA:44860]
Member: enoyl-CoA hydratase (EC 4.2.1.17); long-chain-3-hydroxyacyl-CoA dehydrogenase (EC 1.1.1.211). Genes: HADHA (A0A4X2JU39)
  a (3S)-3-hydroxyacyl-CoA = a (2E)-enoyl-CoA + H2O [RHEA:16105]
  a 4-saturated-(3S)-3-hydroxyacyl-CoA = a (3E)-enoyl-CoA + H2O [RHEA:20724]
  (3S)-hydroxyhexadecanoyl-CoA + NAD(+) = 3-oxohexadecanoyl-CoA + NADH + H(+) [RHEA:31159]
  (3S)-hydroxydecanoyl-CoA + NAD(+) = 3-oxodecanoyl-CoA + NADH + H(+) [RHEA:31187]
  (3S)-hydroxyoctanoyl-CoA + NAD(+) = 3-oxooctanoyl-CoA + NADH + H(+) [RHEA:31195]
  (3S)-hydroxyhexadecanoyl-CoA = (2E)-hexadecenoyl-CoA + H2O [RHEA:31163]
  (3S)-3-hydroxydodecanoyl-CoA = (2E)-dodecenoyl-CoA + H2O [RHEA:31075]
  (3S)-hydroxyoctanoyl-CoA = (2E)-octenoyl-CoA + H2O [RHEA:31199]
  (3S)-3-hydroxydodecanoyl-CoA + NAD(+) = 3-oxododecanoyl-CoA + NADH + H(+) [RHEA:31179]
  (3S)-hydroxytetradecanoyl-CoA + NAD(+) = 3-oxotetradecanoyl-CoA + NADH + H(+) [RHEA:31167]
  1'-[1,2-di-(9Z,12Z-octadecadienoyl)-sn-glycero-3-phospho]-3'-[1-(9Z,12Z-octadecadienoyl)-sn-glycero-3-phospho]-glycerol + hexadecanoyl-CoA = 1'-[1,2-di-(9Z,12Z-octadecadienoyl)-sn-glycero-3-phospho]-3'-[1-(9Z,12Z-octadecadienoyl)-2-hexadecanoyl-sn-glycero-3-phospho]-glycerol + CoA [RHEA:43680]
  1'-[1,2-di-(9Z,12Z-octadecadienoyl)-sn-glycero-3-phospho]-3'-[1-(9Z,12Z-octadecadienoyl)-sn-glycero-3-phospho]-glycerol + (9Z)-octadecenoyl-CoA = 1'-[1,2-di-(9Z,12Z-octadecadienoyl)-sn-glycero-3-phospho]-3'-[1-(9Z,12Z-octadecadienoyl)-2-(9Z-octadecenoyl)-sn-glycero-3-phospho]-glycerol + CoA [RHEA:43676]
  1'-[1,2-di-(9Z,12Z-octadecadienoyl)-sn-glycero-3-phospho]-3'-[1-(9Z,12Z-octadecadienoyl)-sn-glycero-3-phospho]-glycerol + (9Z,12Z)-octadecadienoyl-CoA = 1',3'-bis-[1,2-di-(9Z,12Z-octadecadienoyl)-sn-glycero-3-phospho]-glycerol + CoA [RHEA:43672]
  a long-chain (3S)-3-hydroxy fatty acyl-CoA + NAD(+) = a long-chain 3-oxo-fatty acyl-CoA + NADH + H(+) [RHEA:52656]
Member: carnitine O-octanoyltransferase (EC 2.3.1.137). Genes: CROT (A0A4X2M198)
  octanoyl-CoA + (R)-carnitine = O-octanoyl-(R)-carnitine + CoA [RHEA:17177]
  4,8-dimethylnonanoyl-CoA + (R)-carnitine = O-4,8-dimethylnonanoyl-(R)-carnitine + CoA [RHEA:44860]
Member: 3-hydroxyacyl-CoA dehydrogenase (EC 1.1.1.35); enoyl-CoA hydratase (EC 4.2.1.17); Delta(3)-Delta(2)-enoyl-CoA isomerase (EC 5.3.3.8). Genes: EHHADH (A0A4X2JUF1)
  a (3S)-3-hydroxyacyl-CoA + NAD(+) = a 3-oxoacyl-CoA + NADH + H(+) [RHEA:22432]
  a 4-saturated-(3S)-3-hydroxyacyl-CoA = a (3E)-enoyl-CoA + H2O [RHEA:20724]
  a (3E)-enoyl-CoA = a 4-saturated (2E)-enoyl-CoA [RHEA:45228]
  a (3Z)-enoyl-CoA = a 4-saturated (2E)-enoyl-CoA [RHEA:45900]
  (3S)-hydroxyhexadecanoyl-CoA + NAD(+) = 3-oxohexadecanoyl-CoA + NADH + H(+) [RHEA:31159]
  (3S)-hydroxyhexanoyl-CoA = (2E)-hexenoyl-CoA + H2O [RHEA:30547]
  (3S)-hydroxydecanoyl-CoA = (2E)-decenoyl-CoA + H2O [RHEA:31191]
  (3S)-hydroxydecanoyl-CoA + NAD(+) = 3-oxodecanoyl-CoA + NADH + H(+) [RHEA:31187]
  (3E)-decenoyl-CoA = (2E)-decenoyl-CoA [RHEA:45752]
  (3E)-hexenoyl-CoA = (2E)-hexenoyl-CoA [RHEA:45736]
  (3S)-hydroxyhexadecanoyl-CoA = (2E)-hexadecenoyl-CoA + H2O [RHEA:31163]
  (3Z)-hexenoyl-CoA = (2E)-hexenoyl-CoA [RHEA:45748]
  (3E,5Z)-octadienoyl-CoA = (2E,5Z)-octadienoyl-CoA [RHEA:49932]
  (3E,5Z)-tetradecadienoyl-CoA = (2E,5Z)-tetradecadienoyl-CoA [RHEA:47464]
  (3S)-hydroxyhexadecanedioyl-CoA + NAD(+) = 3-oxohexadecanedioyl-CoA + NADH + H(+) [RHEA:40267]
  (2S,3S)-3-hydroxy-2-methylbutanoyl-CoA = (2E)-2-methylbut-2-enoyl-CoA + H2O [RHEA:31119]
  (2E)-hexadecenedioyl-CoA + H2O = (3S)-hydroxyhexadecanedioyl-CoA [RHEA:40259]
Member: 3-hydroxyacyl-CoA dehydrogenase (EC 1.1.1.35); enoyl-CoA hydratase (EC 4.2.1.17); Delta(3)-Delta(2)-enoyl-CoA isomerase (EC 5.3.3.8). Genes: EHHADH (A0A4X2JUJ5)
  a (3S)-3-hydroxyacyl-CoA + NAD(+) = a 3-oxoacyl-CoA + NADH + H(+) [RHEA:22432]
  a 4-saturated-(3S)-3-hydroxyacyl-CoA = a (3E)-enoyl-CoA + H2O [RHEA:20724]
  a (3E)-enoyl-CoA = a 4-saturated (2E)-enoyl-CoA [RHEA:45228]
  a (3Z)-enoyl-CoA = a 4-saturated (2E)-enoyl-CoA [RHEA:45900]
  (3S)-hydroxyhexadecanoyl-CoA + NAD(+) = 3-oxohexadecanoyl-CoA + NADH + H(+) [RHEA:31159]
  (3S)-hydroxyhexanoyl-CoA = (2E)-hexenoyl-CoA + H2O [RHEA:30547]
  (3S)-hydroxydecanoyl-CoA = (2E)-decenoyl-CoA + H2O [RHEA:31191]
  (3S)-hydroxydecanoyl-CoA + NAD(+) = 3-oxodecanoyl-CoA + NADH + H(+) [RHEA:31187]
  (3E)-decenoyl-CoA = (2E)-decenoyl-CoA [RHEA:45752]
  (3E)-hexenoyl-CoA = (2E)-hexenoyl-CoA [RHEA:45736]
  (3S)-hydroxyhexadecanoyl-CoA = (2E)-hexadecenoyl-CoA + H2O [RHEA:31163]
  (3E,5Z)-octadienoyl-CoA = (2E,5Z)-octadienoyl-CoA [RHEA:49932]
  (3Z)-hexenoyl-CoA = (2E)-hexenoyl-CoA [RHEA:45748]
  (3E,5Z)-tetradecadienoyl-CoA = (2E,5Z)-tetradecadienoyl-CoA [RHEA:47464]
  (3S)-hydroxyhexadecanedioyl-CoA + NAD(+) = 3-oxohexadecanedioyl-CoA + NADH + H(+) [RHEA:40267]
  (2S,3S)-3-hydroxy-2-methylbutanoyl-CoA = (2E)-2-methylbut-2-enoyl-CoA + H2O [RHEA:31119]
  (2E)-hexadecenedioyl-CoA + H2O = (3S)-hydroxyhexadecanedioyl-CoA [RHEA:40259]
Member: enoyl-CoA hydratase 2 (EC 4.2.1.119); (3R)-hydroxyacyl-CoA dehydrogenase (EC 1.1.1.n12); 3alpha,7alpha,12alpha-trihydroxy-5beta-cholest-24-enoyl-CoA hydratase (EC 4.2.1.107). Genes: HSD17B4 (A0A4X2KXF4)
  a (3R)-3-hydroxyacyl-CoA = a (2E)-enoyl-CoA + H2O [RHEA:26526]
  a (3R)-3-hydroxyacyl-CoA + NAD(+) = a 3-oxoacyl-CoA + NADH + H(+) [RHEA:32711]
  (3R)-3-hydroxydecanoyl-CoA = (2E)-decenoyl-CoA + H2O [RHEA:45992]
  (2E)-octenoyl-CoA + H2O = (3R)-hydroxyoctanoyl-CoA [RHEA:40187]
  (3R)-hydroxyhexadecanoyl-CoA = (2E)-hexadecenoyl-CoA + H2O [RHEA:39159]
  (3R)-hydroxyhexadecanoyl-CoA + NAD(+) = 3-oxohexadecanoyl-CoA + NADH + H(+) [RHEA:40243]
  (24R,25R)-3alpha,7alpha,12alpha,24-tetrahydroxy-5beta-cholestan-26-oyl-CoA + NAD(+) = 3alpha,7alpha,12alpha-trihydroxy-24-oxo-5beta-cholestan-26-oyl-CoA + NADH + H(+) [RHEA:47088]
  (3R)-hydroxyhexadecanedioyl-CoA + NAD(+) = 3-oxohexadecanedioyl-CoA + NADH + H(+) [RHEA:40263]
  (3R)-3-hydroxydecanoyl-CoA + NAD(+) = 3-oxodecanoyl-CoA + NADH + H(+) [RHEA:45832]
  (3R)-hydroxyoctanoyl-CoA + NAD(+) = 3-oxooctanoyl-CoA + NADH + H(+) [RHEA:40191]
  (2E)-hexadecenedioyl-CoA + H2O = (3R)-hydroxyhexadecanedioyl-CoA [RHEA:40255]
  (24R,25R)-3alpha,7alpha,12alpha,24-tetrahydroxy-5beta-cholestan-26-oyl-CoA = (24E)-3alpha,7alpha,12alpha-trihydroxy-5beta-cholest-24-en-26-oyl-CoA + H2O [RHEA:18933]
Member. Genes: LOC114025146 (A0A4X2KP61)
  4,8-dimethylnonanoyl-CoA + (R)-carnitine = O-4,8-dimethylnonanoyl-(R)-carnitine + CoA [RHEA:44860]
Member. Genes: ECH1 (A0A4X2LY12)
  (3E,5Z)-octadienoyl-CoA = (2E,4E)-octadienoyl-CoA [RHEA:45244]
  (3E,5Z,8Z,11Z,14Z)-eicosapentaenoyl-CoA = (2E,4E,8Z,11Z,14Z)-eicosapentaenoyl-CoA [RHEA:45224]
